# Photosynthesis > photorespiration > hydroxypyruvate reductase activities

Organism: Musa acuminata
Source: MapMan bin assignment (PLAZA 5.0)

Photosynthesis > photorespiration > hydroxypyruvate reductase activities > peroxisomal hydroxypyruvate reductase (HPR1) (1):
Ma05_g21330

Photosynthesis > photorespiration > hydroxypyruvate reductase activities > non-peroxisomal hydroxypyruvate reductase (HPR) (6):
Ma03_g03220, Ma03_g32730, Ma04_g18560, Ma05_g14340, Ma05_g14350, Ma07_g17750

Identifier: 1.3.6
Parent bin: Photosynthesis > photorespiration
Child terms with annotated genes: Photosynthesis > photorespiration > hydroxypyruvate reductase activities > peroxisomal hydroxypyruvate reductase (HPR1) (1); Photosynthesis > photorespiration > hydroxypyruvate reductase activities > non-peroxisomal hydroxypyruvate reductase (HPR) (6)
